MapMan bin: Lipid metabolism > glycerolipid metabolism > phosphatidate biosynthesis > endoplasmic reticulum phosphatidate biosynthesis > glycerol-3-phosphate acyltransferase (GPAT4-8)
Species: Cucumis sativus
Database: MapMan bin assignment (MapMan store resource 536)
Identifier: 5.2.1.2.2
Parent bin: Lipid metabolism > glycerolipid metabolism > phosphatidate biosynthesis > endoplasmic reticulum phosphatidate biosynthesis

Genes assigned to this bin (4):
csav3_3g041840, csav3_5g008230, csav3_6g000600, csav3_3g034040
